MapMan bin: Protein translocation > endoplasmic reticulum > GET post-translational insertion system > GET4-GET5 scaffold subcomplex > component SGT2
Species: Setaria viridis
Database: MapMan bin assignment (PLAZA 5.0)
Identifier: 23.3.2.3.2
Parent bin: Protein translocation > endoplasmic reticulum > GET post-translational insertion system > GET4-GET5 scaffold subcomplex

Genes assigned to this bin (1):
- LOC117850257 (uncharacterized LOC117850257)
